Gut microbiome atlas model msp_0820: Phenylalanine metabolism
Organism: unclassified Lachnoclostridium (metagenomic species pangenome msp_0820)
7 reactions.
The model file names no subsystems; reactions are grouped by the subsystem or pathway that their identifiers have in BiGG, VMH, KEGG or MetaCyc, so a group may be only a fragment of its pathway.

1. acetaldehyde:NAD+ oxidoreductase (CoA-acetylating), EC 1.2.1.10
   NAD + CoA + Acetaldehyde => NADH + Acetyl-CoA + H+  (cytosol)

2. L-Phenylalanine:2-oxoglutarate aminotransferase, EC 2.6.1.1, 2.6.1.1, 2.6.1.9, 2.6.1.5, 2.6.1.57, 2.6.1.58, 2.6.1.9
   2-Oxoglutarate + L-Phenylalanine <=> L-Glutamate + Phenylpyruvate  (cytosol)

3. N-Benzoylglycine amidohydrolase, EC 3.5.1.32
   H2O + Hippurate <=> Glycine + Benzoate  (cytosol)

4. S-Adenosyl-L-methionine:caffeoyl-CoA 3-O-methyltransferase, EC 2.1.1.104
   S-Adenosyl-L-methionine + Caffeoyl-CoA => S-Adenosyl-homocysteine + H+ + Feruloyl-CoA  (cytosol)

5. Phenylpropanoate:NAD+ delta2-oxidoreductase, EC 1.3.1.31
   NADH + H+ + (E)-Cinnamate => NAD + Phenylpropanoate  (cytosol)

6. 2-phenylacetamide amidohydrolase, EC 3.5.1.4
   H2O + H+ + 2-Phenylacetamide <=> NH3 + PACT  (cytosol)

7. Phenylacetaldehyde:NAD+ oxidoreductase, EC 1.2.1.39, 1.2.1.5
   NADH + H+ + PACT => H2O + NAD + alpha-Tolualdehyde  (cytosol)